PHAs Metabolism in Pseudomonas resinovorans NBRC 106553
Subsystem of EMBL GEMs Pseudomonas resinovorans NBRC 106553, a genome-scale metabolic model of Pseudomonas resinovorans NBRC 106553. It holds 24 reactions and 5 genes.
The model file names no subsystems; reactions are grouped by the subsystem or pathway that their identifiers have in BiGG, VMH, KEGG or MetaCyc, so a group may be only a fragment of its pathway.

reaction | equation | compartment | EC | gene rule | PMID
3HAACOAT100: 3 Hydroxyacyl ACPCoA Transacylase | (R)-3-Hydroxydecanoyl-[acyl-carrier protein] + CoA <-> Acyl carrier protein + (R)-Hydroxydecanoyl-CoA | cytosol | - | WP_016491472.1 | -
3HAACOAT120: 3 Hydroxyacyl ACPCoA Transacylase | (R)-3-Hydroxydodecanoyl-[acyl-carrier protein] + CoA <-> Acyl carrier protein + (R)-3-Hydroxydodecanoyl-CoA | cytosol | - | WP_016491472.1 | -
3HAACOAT140: 3 Hydroxyacyl ACPCoA Transacylase | (R)-3-Hydroxytetradecanoyl-[acyl-carrier protein] + CoA <-> Acyl carrier protein + (R)-3-hydroxytetradecanoyl-coa | cytosol | - | WP_016491472.1 | -
3HAACOAT60: 3 Hydroxyacyl ACPCoA Transacylase | (R)-3-Hydroxyhexanoyl-[acyl-carrier protein] + CoA <-> Acyl carrier protein + (R)-Hydroxyhexanoyl-CoA | cytosol | - | WP_016491472.1 | -
3HAACOAT80: 3 Hydroxyacyl ACPCoA Transacylase | (R)-3-Hydroxyoctanoyl-[acyl-carrier protein] + CoA <-> Acyl carrier protein + (R)-Hydroxyoctanoyl-CoA | cytosol | - | WP_016491472.1 | -
PHAPC80 | (R)-Hydroxyoctanoyl-CoA + Medium-chain length Polyhydroxyalkanoate growing. -> CoA + C8:0-Medium-chain length Polyhydroxyalkanoate. | cytosol | - | WP_016495135.1 or WP_016495137.1 | -
DPHAPC80 | CoA + C8:0-Medium-chain length Polyhydroxyalkanoate. -> (R)-Hydroxyoctanoyl-CoA + Medium-chain length Polyhydroxyalkanoate growing. | cytosol | - | WP_016495136.1 | -
RHACOAR80: 3R  3 Hydroxyacyl CoANADP oxidoreductase | 3-Oxooctanoyl-CoA + H+ + NADPH <-> NADP+ + (R)-Hydroxyoctanoyl-CoA | cytosol | 1.1.1.36 | WP_016493662.1 | -
PHAPC100 | (R)-Hydroxydecanoyl-CoA + Medium-chain length Polyhydroxyalkanoate growing. -> CoA + C10:0-Medium-chain length Polyhydroxyalkanoate. | cytosol | - | WP_016495135.1 or WP_016495137.1 | -
DPHAPC100 | CoA + C10:0-Medium-chain length Polyhydroxyalkanoate. -> (R)-Hydroxydecanoyl-CoA + Medium-chain length Polyhydroxyalkanoate growing. | cytosol | - | WP_016495136.1 | -
RHACOAR100: 3R  3 Hydroxyacyl CoANADP oxidoreductase | 3-Oxodecanoyl-CoA + H+ + NADPH <-> NADP+ + (R)-Hydroxydecanoyl-CoA | cytosol | 1.1.1.36 | WP_016493662.1 | -
PHAPC120 | (R)-3-Hydroxydodecanoyl-CoA + Medium-chain length Polyhydroxyalkanoate growing. -> CoA + C12:0-Medium-chain length Polyhydroxyalkanoate. | cytosol | - | WP_016495135.1 or WP_016495137.1 | -
DPHAPC120 | CoA + C12:0-Medium-chain length Polyhydroxyalkanoate. -> (R)-3-Hydroxydodecanoyl-CoA + Medium-chain length Polyhydroxyalkanoate growing. | cytosol | - | WP_016495136.1 | -
RHACOAR120: R  Hydroxyacyl CoANADP oxidoreductase | 3-Oxododecanoyl-CoA + H+ + NADPH <-> NADP+ + (R)-3-Hydroxydodecanoyl-CoA | cytosol | - | WP_016493662.1 | -
PHAPC121 | (R)-Hydroxydodecanoyl-5-en-CoA + Medium-chain length Polyhydroxyalkanoate growing. -> CoA + C12:1-Medium-chain length Polyhydroxyalkanoate. | cytosol | - | WP_016495135.1 or WP_016495137.1 | -
DPHAPC121 | CoA + C12:1-Medium-chain length Polyhydroxyalkanoate. -> (R)-Hydroxydodecanoyl-5-en-CoA + Medium-chain length Polyhydroxyalkanoate growing. | cytosol | - | WP_016495136.1 | -
PHAPC140 | (R)-3-hydroxytetradecanoyl-coa + Medium-chain length Polyhydroxyalkanoate growing. -> CoA + C14:0-Medium-chain length Polyhydroxyalkanoate. | cytosol | - | WP_016495135.1 or WP_016495137.1 | -
DPHAPC140 | CoA + C14:0-Medium-chain length Polyhydroxyalkanoate. -> (R)-3-hydroxytetradecanoyl-coa + Medium-chain length Polyhydroxyalkanoate growing. | cytosol | - | WP_016495136.1 | -
RHACOAR140: 3R  3 Hydroxyacyl CoANADP oxidoreductase | 3-Oxotetradecanoyl-CoA + H+ + NADPH <-> NADP+ + (R)-3-hydroxytetradecanoyl-coa | cytosol | 1.1.1.36 | WP_016493662.1 | -
PHAPC141 | (R)-3-hydroxy-cis-myristol-7-eoyl-CoA + Medium-chain length Polyhydroxyalkanoate growing. -> CoA + C14:1-Medium-chain length Polyhydroxyalkanoate. | cytosol | - | WP_016495135.1 or WP_016495137.1 | -
DPHAPC141 | CoA + C14:1-Medium-chain length Polyhydroxyalkanoate. -> (R)-3-hydroxy-cis-myristol-7-eoyl-CoA + Medium-chain length Polyhydroxyalkanoate growing. | cytosol | - | WP_016495136.1 | -
PHAPC60 | (R)-Hydroxyhexanoyl-CoA + Medium-chain length Polyhydroxyalkanoate growing. -> CoA + C6:0-Medium-chain length Polyhydroxyalkanoate | cytosol | - | WP_016495135.1 or WP_016495137.1 | -
DPHAPC60 | CoA + C6:0-Medium-chain length Polyhydroxyalkanoate -> (R)-Hydroxyhexanoyl-CoA + Medium-chain length Polyhydroxyalkanoate growing. | cytosol | - | WP_016495136.1 | -
RHACOAR60: 3R  3 Hydroxyacyl CoANADP oxidoreductase | 3-Oxohexanoyl-CoA + H+ + NADPH <-> NADP+ + (R)-Hydroxyhexanoyl-CoA | cytosol | 1.1.1.36 | WP_016493662.1 | -

Genes: WP_016491472.1, WP_016495136.1, WP_016495135.1, WP_016495137.1, WP_016493662.1